Lipid metabolism > glycerolipid biosynthesis > phosphatidylcholine
Lactuca sativa, MapMan bin assignment (PLAZA 5.0)

Identifier: 5.2.5
Parent bin: Lipid metabolism > glycerolipid biosynthesis
Child terms with annotated genes: Lipid metabolism > glycerolipid biosynthesis > phosphatidylcholine > phospho-base N-methyltransferase (1); Lipid metabolism > glycerolipid biosynthesis > phosphatidylcholine > phosphotidyl-base N-methyltransferase (1); Lipid metabolism > glycerolipid biosynthesis > phosphatidylcholine > CTP:phosphorylcholine cytidylyltransferase (2); Lipid metabolism > glycerolipid biosynthesis > phosphatidylcholine > aminoalcohol phosphotransferase (2); Lipid metabolism > glycerolipid biosynthesis > phosphatidylcholine > choline homeostasis (6); Lipid metabolism > glycerolipid biosynthesis > phosphatidylcholine > acyl-CoA:lysophosphatidylcholine acyltransferase (3); Lipid metabolism > glycerolipid biosynthesis > phosphatidylcholine > phosphatidylcholine:diacylglycerol cholinephosphotransferase (PDCT) (2)

Lipid metabolism > glycerolipid biosynthesis > phosphatidylcholine > phospho-base N-methyltransferase (1):
- Lsat_1_v5_gn_2_11881

Lipid metabolism > glycerolipid biosynthesis > phosphatidylcholine > phosphotidyl-base N-methyltransferase (1):
- Lsat_1_v5_gn_5_8261

Lipid metabolism > glycerolipid biosynthesis > phosphatidylcholine > CTP:phosphorylcholine cytidylyltransferase (2):
- Lsat_1_v5_gn_6_15800
- Lsat_1_v5_gn_2_60861

Lipid metabolism > glycerolipid biosynthesis > phosphatidylcholine > aminoalcohol phosphotransferase (2):
- Lsat_1_v5_gn_0_7801
- Lsat_1_v5_gn_2_104520

Lipid metabolism > glycerolipid biosynthesis > phosphatidylcholine > choline homeostasis (6):
Lsat_1_v5_gn_4_95601, Lsat_1_v5_gn_4_95661, Lsat_1_v5_gn_7_37721, Lsat_1_v5_gn_4_95701, Lsat_1_v5_gn_1_109880, Lsat_1_v5_gn_6_101381

Lipid metabolism > glycerolipid biosynthesis > phosphatidylcholine > acyl-CoA:lysophosphatidylcholine acyltransferase (3):
- Lsat_1_v5_gn_3_5440
- Lsat_1_v5_gn_6_7220
- Lsat_1_v5_gn_6_87800

Lipid metabolism > glycerolipid biosynthesis > phosphatidylcholine > phosphatidylcholine:diacylglycerol cholinephosphotransferase (PDCT) (2):
- Lsat_1_v5_gn_1_34380
- Lsat_1_v5_gn_4_90081
